AGORA2 Klebsiella pneumoniae CHS222: Valine, leucine, and isoleucine metabolism
Organism: Klebsiella pneumoniae CHS222
30 reactions and 32 genes.
Reactions are grouped by the subsystem they have in other AGORA2 strains.

1. (R)-2,3-Dihydroxy-3-methylpentanoate:NADP+ oxidoreductase, EC 1.1.1.86
   (R)-2,3-Dihydroxy-3-methylpentanoate + NADP+ ⇌ (R)-3-Hydroxy-3-methyl-2-oxopentanoate + H+ + NADPH  (cytoplasm)
   Genes: Klebsiella_pneumoniae_CHS222__.RAST.CDS.2853
   MetaNetX MNXR83171

2. (S)-2-Aceto-2-hydroxybutanoate isomerase, EC 1.1.1.86, 5.4.99.3
   (S)-2-Aceto-2-hydroxybutanoate ⇌ (R)-3-Hydroxy-3-methyl-2-oxopentanoate  (cytoplasm)
   Genes: Klebsiella_pneumoniae_CHS222__.RAST.CDS.2853
   MetaNetX MNXR76597

3. acyl-CoA dehydrogenase (Isobutiryl-CoA), EC 1.3.8.1
   2 isobutyryl-CoA(4-) + O2 → 2 2-Methylprop-2-enoyl-CoA + 2 H2O  (cytoplasm)
   Genes: Klebsiella_pneumoniae_CHS222__.RAST.CDS.365 or Klebsiella_pneumoniae_CHS222__.RAST.CDS.3687
   MetaNetX MNXR428

4. dihydroxy-acid dehydratase (2,3-dihydroxy-3-methylbutanoate), EC 4.2.1.9
   (R)-2,3-Dihydroxy-3-methylbutanoate → 3-methyl-2-oxobutanoate + H2O  (cytoplasm)
   Genes: Klebsiella_pneumoniae_CHS222__.RAST.CDS.2850
   MetaNetX MNXR68691

5. 3-methyl-2-oxobutanoate synthase, EC 2.3.3.13, 4.1.3.12
   3-Carboxy-3-hydroxy-4-methylpentanoate + CoA + H+ ⇌ 3-methyl-2-oxobutanoate + Acetyl-CoA + H2O  (cytoplasm)
   Genes: Klebsiella_pneumoniae_CHS222__.RAST.CDS.3527 or Klebsiella_pneumoniae_CHS222__.RAST.CDS.1522
   MetaNetX MNXR3135

6. Valine Transaminase, EC 2.6.1.42, 2.6.1.6
   2-Oxoglutarate + L-valine ⇌ 3-methyl-2-oxobutanoate + L-glutamate  (cytoplasm)
   Genes: Klebsiella_pneumoniae_CHS222__.RAST.CDS.2849
   KEGG R01214; MetaNetX MNXR96230

7. Valine-pyruvate aminotransferase, reversible, EC 2.6.1.66
   Pyruvate + L-valine ⇌ 3-methyl-2-oxobutanoate + L-alanine  (cytoplasm)
   Genes: Klebsiella_pneumoniae_CHS222__.RAST.CDS.2521
   MetaNetX MNXR5342

8. Isoleucine Transaminase, EC 2.6.1.42
   2-Oxoglutarate + L-isoleucine ⇌ 3-methyl-2-oxopentanoate + L-glutamate  (cytoplasm)
   Genes: Klebsiella_pneumoniae_CHS222__.RAST.CDS.2849
   Rhea 24804; KEGG R02199; MetaNetX MNXR96228

9. 2-oxoisovalerate dehydrogenase (acylating; 3-methyl-2-oxopentanoate), EC 1.2.1.25
   3-methyl-2-oxopentanoate + CoA + NAD+ → 2-methylbutanoyl-CoA(4-) + CO2 + NADH  (cytoplasm)
   MetaNetX MNXR79602

10. (S)-2-methylbutanoyl-CoA:oxygen 2,3-oxidoreductase, EC 1.3.8.1
   2 2-methylbutanoyl-CoA(4-) + O2 → 2 2-methylcrotonoyl-CoA(4-) + 2 H2O  (cytoplasm)
   Genes: Klebsiella_pneumoniae_CHS222__.RAST.CDS.3687 or Klebsiella_pneumoniae_CHS222__.RAST.CDS.365
   MetaNetX MNXR79601

11. Leucine Transaminase, EC 2.6.1.42, 2.6.1.6, 2.6.1.67
   2-Oxoglutarate + L-leucine ⇌ 4-methyl-2-oxopentanoate + L-glutamate  (cytoplasm)
   Genes: Klebsiella_pneumoniae_CHS222__.RAST.CDS.2849
   Rhea 18324; KEGG R01090; MetaNetX MNXR96229

12. 2-oxoisovalerate dehydrogenase (acylating; 4-methyl-2-oxopentaoate), EC 1.2.1.25
   4-methyl-2-oxopentanoate + CoA + NAD+ ⇌ CO2 + Isovaleryl-CoA + NADH  (cytoplasm)
   MetaNetX MNXR3955

13. Dihydroxy-acid dehydratase (2,3-dihydroxy-3-methylpentanoate), EC 4.2.1.9
   (R)-2,3-Dihydroxy-3-methylpentanoate → 3-methyl-2-oxopentanoate + H2O  (cytoplasm)
   Genes: Klebsiella_pneumoniae_CHS222__.RAST.CDS.2850
   MetaNetX MNXR79704

14. 3 hydroxyisobutyrate dehydrogenase, EC 1.1.1.31
   3-hydroxy-2-methylpropanoate + NAD+ → 2-methyl-3-oxopropanoate + H+ + NADH  (cytoplasm)
   Genes: Klebsiella_pneumoniae_CHS222__.RAST.CDS.2919 or Klebsiella_pneumoniae_CHS222__.RAST.CDS.306 or Klebsiella_pneumoniae_CHS222__.RAST.CDS.1150
   MetaNetX MNXR2960

15. methylmalonate-semialdehyde dehydrogenase, EC 1.2.1.27
   2-methyl-3-oxopropanoate + CoA + NAD+ → CO2 + NADH + Propanoyl-CoA  (cytoplasm)
   Genes: Klebsiella_pneumoniae_CHS222__.RAST.CDS.3258
   MetaNetX MNXR3609

16. 3-isopropylmalate dehydrogenase (EC 1.1.1.85)
   3-Carboxy-2-hydroxy-4-methylpentanoate + NAD+ ⇌ 3-Carboxy-4-methyl-2-oxopentanoate + H+ + NADH  (cytoplasm)
   Genes: Klebsiella_pneumoniae_CHS222__.RAST.CDS.3526
   MetaNetX MNXR3132

17. 2-Oxo-4-methyl-3-carboxypentanoate decarboxylation, EC 1.1.1.85
   3-Carboxy-4-methyl-2-oxopentanoate + H+ → 4-methyl-2-oxopentanoate + CO2  (cytoplasm)
   MetaNetX MNXR3962

18. 3-isopropylmalate dehydratase, EC 4.2.1.33
   3-Carboxy-2-hydroxy-4-methylpentanoate ⇌ 2-Isopropylmaleate + H2O  (cytoplasm)
   Genes: Klebsiella_pneumoniae_CHS222__.RAST.CDS.3524 or Klebsiella_pneumoniae_CHS222__.RAST.CDS.3525 or (Klebsiella_pneumoniae_CHS222__.RAST.CDS.3524 and Klebsiella_pneumoniae_CHS222__.RAST.CDS.3525)
   MetaNetX MNXR3134

19. 2-isopropylmalate hydratase, EC 4.2.1.33
   2-Isopropylmaleate + H2O ⇌ 3-Carboxy-3-hydroxy-4-methylpentanoate  (cytoplasm)
   Genes: Klebsiella_pneumoniae_CHS222__.RAST.CDS.3524 or Klebsiella_pneumoniae_CHS222__.RAST.CDS.3525 or (Klebsiella_pneumoniae_CHS222__.RAST.CDS.3525 and Klebsiella_pneumoniae_CHS222__.RAST.CDS.3524)
   MetaNetX MNXR3133

20. ketol-acid reductoisomerase (2,3-dihydroxy-3-methylbutanoate), EC 1.1.1.86
   (R)-2,3-Dihydroxy-3-methylbutanoate + NADP+ ⇌ (S)-2-Acetolactate + H+ + NADPH  (cytoplasm)
   Genes: Klebsiella_pneumoniae_CHS222__.RAST.CDS.2853
   MetaNetX MNXR69294

21. 2-Acetolactate pyruvate-lyase (carboxylating), EC 2.2.1.6
   (S)-2-Acetolactate + Thiamine diphosphate ⇌ Hydroxy ethyl Thiamin diphosphate + Pyruvate  (cytoplasm)
   Genes: ((Klebsiella_pneumoniae_CHS222__.RAST.CDS.2664 or Klebsiella_pneumoniae_CHS222__.RAST.CDS.2847 or Klebsiella_pneumoniae_CHS222__.RAST.CDS.3530) and (Klebsiella_pneumoniae_CHS222__.RAST.CDS.2848 or Klebsiella_pneumoniae_CHS222__.RAST.CDS.2663 or Klebsiella_pneumoniae_CHS222__.RAST.CDS.3531)) or Klebsiella_pneumoniae_CHS222__.RAST.CDS.311
   MetaNetX MNXR70454

22. (S)-2-Aceto-2-hydroxybutanoate pyruvate-lyase (carboxylating), EC 2.2.1.6
   2-Oxobutanoate + Hydroxy ethyl Thiamin diphosphate ⇌ (S)-2-Aceto-2-hydroxybutanoate + Thiamine diphosphate  (cytoplasm)
   Genes: (Klebsiella_pneumoniae_CHS222__.RAST.CDS.2848 or Klebsiella_pneumoniae_CHS222__.RAST.CDS.2663 or Klebsiella_pneumoniae_CHS222__.RAST.CDS.3531) and (Klebsiella_pneumoniae_CHS222__.RAST.CDS.2664 or Klebsiella_pneumoniae_CHS222__.RAST.CDS.2847 or Klebsiella_pneumoniae_CHS222__.RAST.CDS.3530)
   MetaNetX MNXR79679

23. pyruvatethiamin diphosphate acetaldehydetransferase, EC 2.2.1.6
   H+ + Pyruvate + Thiamine diphosphate → CO2 + Hydroxy ethyl Thiamin diphosphate  (cytoplasm)
   Genes: Klebsiella_pneumoniae_CHS222__.RAST.CDS.1168 or ((Klebsiella_pneumoniae_CHS222__.RAST.CDS.2664 or Klebsiella_pneumoniae_CHS222__.RAST.CDS.2847 or Klebsiella_pneumoniae_CHS222__.RAST.CDS.3530) and (Klebsiella_pneumoniae_CHS222__.RAST.CDS.3531 or Klebsiella_pneumoniae_CHS222__.RAST.CDS.2848 or Klebsiella_pneumoniae_CHS222__.RAST.CDS.2663)) or Klebsiella_pneumoniae_CHS222__.RAST.CDS.311 or Klebsiella_pneumoniae_CHS222__.RAST.CDS.3567
   MetaNetX MNXR73600

24. Lipoamide synthase, EC 1.2.4.1
   S-Acetyldihydrolipoamide + Thiamine diphosphate → Hydroxy ethyl Thiamin diphosphate + lipoamide  (cytoplasm)
   Genes: Klebsiella_pneumoniae_CHS222__.RAST.CDS.3567
   MetaNetX MNXR79609

25. (S)-2-Acetolactate isomerase, EC 5.4.99.3, 1.1.1.86
   (S)-2-Acetolactate ⇌ 2-Oxo-3-hydroxyisovalerate  (cytoplasm)
   Genes: Klebsiella_pneumoniae_CHS222__.RAST.CDS.2853
   MetaNetX MNXR74397

26. ketol-acid reductoisomerase (2,3-dihydroxy-3-methylbutanoate), EC 1.1.1.86
   (R)-2,3-Dihydroxy-3-methylbutanoate + NADP+ ⇌ 2-Oxo-3-hydroxyisovalerate + H+ + NADPH  (cytoplasm)
   Genes: Klebsiella_pneumoniae_CHS222__.RAST.CDS.2853
   MetaNetX MNXR74267

27. 2-Methylacetyl-CoA thiolase, EC 2.3.1.16
   2-methylacetoacetyl-CoA(4-) + CoA → Acetyl-CoA + Propanoyl-CoA  (cytoplasm)
   Genes: Klebsiella_pneumoniae_CHS222__.RAST.CDS.2918 or Klebsiella_pneumoniae_CHS222__.RAST.CDS.305 or Klebsiella_pneumoniae_CHS222__.RAST.CDS.1151 or Klebsiella_pneumoniae_CHS222__.RAST.CDS.5378 or Klebsiella_pneumoniae_CHS222__.RAST.CDS.1765
   MetaNetX MNXR342

28. methylmalonate-semialdehyde dehydrogenase (propanol), EC 1.2.1.27
   CoA + NAD+ + Propanal → H+ + NADH + Propanoyl-CoA  (cytoplasm)
   Genes: Klebsiella_pneumoniae_CHS222__.RAST.CDS.1710
   MetaNetX MNXR3606

29. methylmalonate-semialdehyde dehydrogenase (malonic semialdehyde), EC 1.2.1.27
   CoA + 3-oxopropanoate + NAD+ → Acetyl-CoA + CO2 + NADH  (cytoplasm)
   Genes: Klebsiella_pneumoniae_CHS222__.RAST.CDS.3258
   MetaNetX MNXR3607

30. 3-oxoacid CoA-transferase (Succinyl-CoA: acetoacetate), EC 2.8.3.5
   Acetoacetate + Succinyl-CoA → Acetoacetyl-CoA + Succinate  (cytoplasm)
   Genes: Klebsiella_pneumoniae_CHS222__.RAST.CDS.304 or Klebsiella_pneumoniae_CHS222__.RAST.CDS.303

Genes: Klebsiella_pneumoniae_CHS222__.RAST.CDS.2853, Klebsiella_pneumoniae_CHS222__.RAST.CDS.3527, Klebsiella_pneumoniae_CHS222__.RAST.CDS.1522, Klebsiella_pneumoniae_CHS222__.RAST.CDS.2848, Klebsiella_pneumoniae_CHS222__.RAST.CDS.2663, Klebsiella_pneumoniae_CHS222__.RAST.CDS.3531, Klebsiella_pneumoniae_CHS222__.RAST.CDS.2664, Klebsiella_pneumoniae_CHS222__.RAST.CDS.2847, Klebsiella_pneumoniae_CHS222__.RAST.CDS.3530, Klebsiella_pneumoniae_CHS222__.RAST.CDS.1168, Klebsiella_pneumoniae_CHS222__.RAST.CDS.311, Klebsiella_pneumoniae_CHS222__.RAST.CDS.3567, Klebsiella_pneumoniae_CHS222__.RAST.CDS.3687, Klebsiella_pneumoniae_CHS222__.RAST.CDS.365, Klebsiella_pneumoniae_CHS222__.RAST.CDS.2850, Klebsiella_pneumoniae_CHS222__.RAST.CDS.2919, Klebsiella_pneumoniae_CHS222__.RAST.CDS.306, Klebsiella_pneumoniae_CHS222__.RAST.CDS.1150, Klebsiella_pneumoniae_CHS222__.RAST.CDS.2849, Klebsiella_pneumoniae_CHS222__.RAST.CDS.3526, Klebsiella_pneumoniae_CHS222__.RAST.CDS.3524, Klebsiella_pneumoniae_CHS222__.RAST.CDS.3525, Klebsiella_pneumoniae_CHS222__.RAST.CDS.2918, Klebsiella_pneumoniae_CHS222__.RAST.CDS.305, Klebsiella_pneumoniae_CHS222__.RAST.CDS.1151, Klebsiella_pneumoniae_CHS222__.RAST.CDS.5378, Klebsiella_pneumoniae_CHS222__.RAST.CDS.1765, Klebsiella_pneumoniae_CHS222__.RAST.CDS.3258, Klebsiella_pneumoniae_CHS222__.RAST.CDS.1710, Klebsiella_pneumoniae_CHS222__.RAST.CDS.304, Klebsiella_pneumoniae_CHS222__.RAST.CDS.303, Klebsiella_pneumoniae_CHS222__.RAST.CDS.2521